Gut microbiome atlas model msp_1123: genome-scale metabolic model of unclassified Lachnospiraceae (metagenomic species pangenome msp_1123)
An automatically built model of a metagenomic species pangenome from the Human Gut Microbiome Atlas. It has no gene rules.

The model has 1553 reactions, 1496 metabolites and 0 genes. Metabolites by compartment: cytosol 1350, boundary 145, extracellularC 1.
The model file names no subsystems; reactions are grouped by the subsystem or pathway that their identifiers have in BiGG, VMH, KEGG or MetaCyc, so a group may be only a fragment of its pathway.

Subsystems (reactions, genes):
- Reactions with no subsystem: 414, 0
- Transport: 156, 0
- Exchange and demand reactions: 137, 0
- Purine metabolism: 73, 0
- Pyrimidine metabolism: 46, 0
- Porphyrin and chlorophyll metabolism: 44, 0
- Fatty acid biosynthesis: 41, 0
- Cysteine and methionine metabolism: 34, 0
- Arginine and proline metabolism: 21, 0
- Glycolysis / Gluconeogenesis: 19, 0
- Starch and sucrose metabolism: 18, 0
- Galactose metabolism: 18, 0
- Phenylalanine, tyrosine and tryptophan biosynthesis: 18, 0
- Glycine, serine and threonine metabolism: 17, 0
- Aminoacyl-tRNA biosynthesis: 17, 0
- Nicotinate and nicotinamide metabolism: 16, 0
- Alanine, aspartate and glutamate metabolism: 16, 0
- One carbon pool by folate: 16, 0
- Terpenoid backbone biosynthesis: 16, 0
- Amino sugar and nucleotide sugar metabolism: 15, 0
- Lysine biosynthesis: 14, 0
- Pentose phosphate pathway: 14, 0
- Histidine metabolism: 14, 0
- Pyruvate metabolism: 13, 0
- Pentose and glucuronate interconversions: 13, 0
- Folate biosynthesis: 13, 0
- Valine, leucine and isoleucine biosynthesis: 13, 0
- Glycerophospholipid metabolism: 12, 0
- Pantothenate and CoA biosynthesis: 11, 0
- Ubiquinone and other terpenoid-quinone biosynthesis: 11, 0
- Glycerolipid metabolism: 11, 0
- Thiamine metabolism: 10, 0
- Drug metabolism - other enzymes: 10, 0
- Citrate cycle (TCA cycle): 9, 0
- Propanoate metabolism: 9, 0
- Methane metabolism: 8, 0
- Butanoate metabolism: 8, 0
- Peptidoglycan biosynthesis: 8, 0
- Chloroalkane and chloroalkene degradation: 8, 0
- Glutathione metabolism: 7, 0
- Streptomycin biosynthesis: 7, 0
- Glyoxylate and dicarboxylate metabolism: 7, 0
- Benzoate degradation: 7, 0
- Valine, leucine and isoleucine degradation: 6, 0
- Selenocompound metabolism: 6, 0
- Biosynthesis of unsaturated fatty acids: 6, 0
- Nitrogen metabolism: 5, 0
- Phenylalanine metabolism: 5, 0
- Fructose and mannose metabolism: 5, 0
- Tryptophan metabolism: 5, 0
- Chlorocyclohexane and chlorobenzene degradation: 5, 0
- Riboflavin metabolism: 4, 0
- Sulfur metabolism: 4, 0
- Tyrosine metabolism: 4, 0
- Sphingolipid metabolism: 4, 0
- Phenylpropanoid biosynthesis: 4, 0
- Primary bile acid biosynthesis: 4, 0
- Steroid hormone biosynthesis: 4, 0
- Vitamin B6 metabolism: 3, 0
- Taurine and hypotaurine metabolism: 3, 0
- D-Glutamine and D-glutamate metabolism: 3, 0
- D-Alanine metabolism: 3, 0
- Lysine degradation: 3, 0
- Carbon fixation in photosynthetic organisms: 3, 0
- Inositol phosphate metabolism: 3, 0
- Aminobenzoate degradation: 3, 0
- Drug metabolism - cytochrome P450: 3, 0
- C5-Branched dibasic acid metabolism: 2, 0
- Synthesis and degradation of ketone bodies: 2, 0
- beta-Alanine metabolism: 2, 0
- Biotin metabolism: 2, 0
- Cyanoamino acid metabolism: 2, 0
- Ascorbate and aldarate metabolism: 2, 0
- Styrene degradation: 2, 0
- Atrazine degradation: 2, 0
- Naphthalene degradation: 2, 0
- Metabolism of xenobiotics by cytochrome P450: 2, 0
- adenosylcobalamin biosynthesis II (aerobic): 2, 0
- Fatty Acid Degradation: 2, 0
- superpathway of fatty acid biosynthesis II (plant): 2, 0
- (aminomethyl)phosphonate degradation: 1, 0
- pyruvate fermentation to acetate and lactate I: 1, 0
- superoxide radicals degradation: 1, 0
- glucose and glucose-1-phosphate degradation: 1, 0
- Carbon fixation pathways in prokaryotes: 1, 0
- superpathway of chorismate metabolism: 1, 0
- S-methyl-5-thio-alpha-D-ribose 1-phosphate degradation II: 1, 0
- beta-alanine biosynthesis II: 1, 0
- glycerol degradation V: 1, 0
- Fatty acid elongation: 1, 0
- Toluene degradation: 1, 0
- sedoheptulose bisphosphate bypass: 1, 0
- Retinol metabolism: 1, 0
- L-lysine biosynthesis I: 1, 0
- glycocholate metabolism (bacteria): 1, 0
- superpathway of seleno-compound metabolism: 1, 0
- D-Arginine and D-ornithine metabolism: 1, 0
- lactose degradation II: 1, 0
- Dioxin degradation: 1, 0
- Lipopolysaccharide biosynthesis: 1, 0
- Xylene degradation: 1, 0
- Limonene and pinene degradation: 1, 0
- Biosynthesis of ansamycins: 1, 0
- kojibiose degradation: 1, 0
- long-chain fatty acid activation: 1, 0
- S-adenosyl-L-methionine cycle I: 1, 0
- Ether lipid metabolism: 1, 0
- Glycosphingolipid biosynthesis - ganglio series: 1, 0
- Penicillin and cephalosporin biosynthesis: 1, 0
- UREA CYCLE: 1, 0
- vancomycin resistance I: 1, 0
- superpathway of branched chain amino acid biosynthesis: 1, 0
- spermine and spermidine degradation I: 1, 0
- superpathway of phospholipid biosynthesis I (bacteria): 1, 0
- Flavone and flavonol biosynthesis: 1, 0
- Phosphonate and phosphinate metabolism: 1, 0
- sulfide oxidation III (persulfide dioxygenase): 1, 0
- ketogluconate metabolism: 1, 0
- ATP biosynthesis: 1, 0
- L-leucine degradation I: 1, 0

Biomass reaction Biomass_Bacteria: 54.613 H2O + 59.98 ATP + 0.001787 NAD + 4.5e-05 NADH + 0.000335 NADPH + 0.000112 NADP + 0.000168 CoA + 0.01128 NH3 + 0.000223 FAD + 0.000223 Pyridoxal phosphate + 0.000223 S-Adenosyl-L-methionine + 0.000279 Acetyl-CoA + 0.2557 L-Glutamate + 0.000223 Heme + 0.003008 Mn2+ + 0.5953 Glycine + 0.003008 Zn2+ + 0.4991 L-Alanine + 0.2091 GTP + 0.3334 L-Lysine + 0.2342 L-Aspartate + 0.000223 GSH + 0.00376 Sulfate + 0.2874 L-Arginine + 0.1298 CTP + 0.2557 L-Glutamine + 0.2097 L-Serine + 0.000223 TPP + 0.003008 Cu2+ + 0.1493 L-Methionine + 0.1401 UTP + 0.004512 Ca2+ + 0.05523 L-Tryptophan + 0.18 L-Phenylalanine + 0.134 L-Tyrosine + 3.1e-05 Malonyl-CoA + 9.8e-05 Succinyl-CoA + 0.08899 L-Cysteine + 0.000223 Tetrahydrofolate + 0.004512 Cl- + 0.4378 L-Leucine + 0.02481 dATP + 0.03327 Putrescine + 0.0921 L-Histidine + 0.000223 5-10-Methylenetetrahydrofolate + 0.2148 L-Proline + 0.2342 L-Asparagine + 0.003008 Co2+ + 0.4119 L-Valine + 0.2465 L-Threonine + 0.000223 10-Formyltetrahydrofolate + 0.000223 Chorismate + 0.000223 Riboflavin + 0.02561 dGTP + 0.007519 Mg + 0.006744 Spermidine + 0.2823 L-Isoleucine + 0.000223 5-Methyltetrahydrofolate + 0.02561 dCTP + 0.02481 TTP + 0.000223 Siroheme + 5.5e-05 Bactoprenyl diphosphate + 0.006767 Fe2+ + 0.006767 fe3 + 0.001345 two linked disacharide tripeptide murein units (uncrosslinked, middle of chain) + 0.000605 two disacharide linked murein units, tripeptide crosslinked tetrapeptide (A2pm->D-ala) (middle of chain) + 0.005381 two linked disacharide tetrapeptide murein units (uncrosslinked, middle of chain) + 0.005448 two disacharide linked murein units, tetrapeptide corsslinked tetrapeptide (A2pm->D-ala) (middle of chain) + 0.000673 three disacharide linked murein units (tetrapeptide crosslinked tetrapeptide (A2pm->D-ala) & tetrapeptide corsslinked tetrapeptide (A2pm->D-ala)) (middle of chain) => 59.81 ADP + 58.8062 Phosphate + 0.7498 PPi + 59.81 H+ + Biomass